A KEGG organism pathway
Organism: Pleurodeles waltl (Iberian ribbed newt) (Eukaryotes > Animals > Amphibians > Caudata)
Projected from a reference pathway through KEGG orthologs, so not all of it need apply to this organism.

Genes
* MTHFD1 (138259540): methylenetetrahydrofolate dehydrogenase (NADP+) / methenyltetrahydrofolate cyclohydrolase / formyltetrahydrofolate synthetase [K00288; EC 1.5.1.5, 3.5.4.9, 6.3.4.3]
* 138284475: betaine-homocysteine S-methyltransferase [K00544; EC 2.1.1.5]
* 138250115: homocysteine S-methyltransferase [K00547; EC 2.1.1.10]
* MTR (138295862): 5-methyltetrahydrofolate--homocysteine methyltransferase [K00548; EC 2.1.1.13]
* TYMS (138282426): thymidylate synthase [K00560; EC 2.1.1.45]
* SHMT1 (138261294): glycine hydroxymethyltransferase [K00600; EC 2.1.2.1]
* SHMT2 (138292279): glycine hydroxymethyltransferase [K00600; EC 2.1.2.1]
* FPGS (138299033): folylpolyglutamate synthase [K01930; EC 6.3.2.17]
* MTHFS (138284328): 5-formyltetrahydrofolate cyclo-ligase [K01934; EC 6.3.3.2]
* 138287750: solute carrier organic anion transporter family, member 1B [K05043]
* 138261344: ATP-binding cassette, subfamily C (CFTR/MRP), member 1 [K05665; EC 7.6.2.3]
* ABCC1 (138261345): ATP-binding cassette, subfamily C (CFTR/MRP), member 1 [K05665; EC 7.6.2.3]
* ABCC2 (138300382): ATP-binding cassette, subfamily C (CFTR/MRP), member 2 [K05666]
* ABCC3 (138246147): ATP-binding cassette, subfamily C (CFTR/MRP), member 3 [K05667]
* 138249528: ATP-binding cassette, subfamily C (CFTR/MRP), member 5 [K05668]
* ABCC5 (138265315): ATP-binding cassette, subfamily C (CFTR/MRP), member 5 [K05668]
* ABCC4 (138250351): ATP-binding cassette, subfamily C (CFTR/MRP), member 4 [K05673]
* 138259999: solute carrier family 22 member 6-A-like [K08203]
* 138260003: solute carrier family 22 member 6-A-like [K08203]
* 138249726: folate receptor [K13649]
* 138249740: solute carrier organic anion transporter family, member 2B [K14352]
* SLCO2B1 (138249741): solute carrier organic anion transporter family, member 2B [K14352]
* 138249850: putative N-acetylated-alpha-linked acidic dipeptidase isoform X1 [K14592; EC 3.4.17.21]
* 138260535: glutamate carboxypeptidase 2-like isoform X1 [K14592; EC 3.4.17.21]
* SLC19A1 (138285492): solute carrier family 19 (folate transporter), member 1 [K14609]
* SLC46A1 (138285787): MFS transporter, PCFT/HCP family, solute carrier family 46 (folate transporter), member 1 [K14613]
* MTHFR (138301121): methylenetetrahydrofolate reductase (NADPH) [K25004; EC 1.5.1.53]

This pathway is Folate transport and metabolism - Pleurodeles waltl (Iberian ribbed newt).
KEGG pathway pwl04981
Class: Organismal Systems > Digestive system
